Sterol Biosynthesis in Myxococcus fulvus HW 1
Subsystem of EMBL GEMs Myxococcus fulvus HW 1, a genome-scale metabolic model of Myxococcus fulvus HW 1. It holds 3 reactions and 2 genes.
The model file names no subsystems; reactions are grouped by the subsystem or pathway that their identifiers have in BiGG, VMH, KEGG or MetaCyc, so a group may be only a fragment of its pathway.

reaction | equation | compartment | EC | gene rule | PMID
MEVK1: Mevalonate kinase  atp | ATP + R Mevalonate → ADP + H+ + R 5 Phosphomevalonate | cytosol | 2.7.1.36 | WP_043711856.1 | -
PMEVK: Phosphomevalonate kinase | ATP + R 5 Phosphomevalonate → ADP + R 5 Diphosphomevalonate | cytosol | 2.7.4.2 | - | -
DPMVD: Diphosphomevalonate decarboxylase | ATP + R 5 Diphosphomevalonate → ADP + CO2 + Isopentenyl diphosphate + Phosphate | cytosol | 4.1.1.33 | WP_013941563.1 | -